Organism: Capsella grandiflora
Source: PlantRegMap
Method: promoter motif matches that lie in conserved elements or pass the FunTFBS conservation filter

Targets with a functional binding site (FunTFBS) (80):
Cagra.0007s0086, Cagra.0026s0050, Cagra.0050s0047, Cagra.0117s0013, Cagra.0123s0003, Cagra.0133s0028, Cagra.0167s0012, Cagra.0239s0052, Cagra.0255s0024, Cagra.0259s0002, Cagra.0316s0053, Cagra.0342s0005, Cagra.0345s0007, Cagra.0380s0024, Cagra.0410s0004, Cagra.0551s0059, Cagra.0562s0001, Cagra.0635s0032, Cagra.0684s0015, Cagra.0698s0017, Cagra.0736s0029, Cagra.0799s0110, Cagra.0804s0004, Cagra.10175s0001, Cagra.10221s0015,
Cagra.1080s0020, Cagra.1085s0079, Cagra.1157s0030, Cagra.1225s0122, Cagra.12696s0005, Cagra.13424s0003, Cagra.13768s0011, Cagra.14982s0006, Cagra.1504s0022, Cagra.1533s0003, Cagra.1670s0002, Cagra.1671s0036, Cagra.1671s0041, Cagra.1671s0176, Cagra.1725s0091, Cagra.17470s0001, Cagra.1772s0025, Cagra.1777s0003, Cagra.1822s0006, Cagra.18243s0001, Cagra.1889s0018, Cagra.1961s0014, Cagra.1968s0079, Cagra.1968s0141, Cagra.2117s0023,
Cagra.2186s0002, Cagra.2236s0010, Cagra.2238s0077, Cagra.2306s0011, Cagra.2306s0012, Cagra.2346s0018, Cagra.2381s0003, Cagra.2381s0004, Cagra.2387s0002, Cagra.23907s0011, Cagra.23907s0012, Cagra.2471s0024, Cagra.2636s0016, Cagra.3373s0041, Cagra.3628s0007, Cagra.3745s0010, Cagra.3745s0011, Cagra.4237s0006, Cagra.4290s0019, Cagra.4764s0001, Cagra.5224s0001, Cagra.5341s0005, Cagra.6594s0011, Cagra.6857s0003, Cagra.7053s0013,
Cagra.7053s0023, Cagra.7865s0024, Cagra.9536s0003, Cagra.9757s0004, Cagra.9801s0021

Targets with a motif in a conserved element (268):
Cagra.0003s0025, Cagra.0005s0004, Cagra.0007s0015, Cagra.0026s0001, Cagra.0026s0047, Cagra.0026s0049, Cagra.0043s0004, Cagra.0050s0052, Cagra.0068s0005, Cagra.0077s0004, Cagra.0084s0082, Cagra.0086s0045, Cagra.0090s0023, Cagra.0096s0024, Cagra.0096s0032, Cagra.0133s0100, Cagra.0133s0101, Cagra.0147s0032, Cagra.0154s0027, Cagra.0154s0036, Cagra.0157s0002, Cagra.0202s0003, Cagra.0202s0026, Cagra.0202s0043, Cagra.0202s0072,
Cagra.0205s0004, Cagra.0228s0016, Cagra.0239s0025, Cagra.0248s0035, Cagra.0255s0035, Cagra.0265s0001, Cagra.0288s0004, Cagra.0288s0009, Cagra.0301s0038, Cagra.0316s0084, Cagra.0380s0030, Cagra.0389s0001, Cagra.0402s0038, Cagra.0487s0012, Cagra.0503s0007, Cagra.0534s0021, Cagra.0542s0010, Cagra.0562s0009, Cagra.0562s0052, Cagra.0568s0089, Cagra.0568s0112, Cagra.0568s0116, Cagra.0568s0162, Cagra.0570s0025, Cagra.0578s0046,
Cagra.0605s0043, Cagra.0605s0044, Cagra.0605s0045, Cagra.0612s0024, Cagra.0612s0065, Cagra.0612s0088, Cagra.0635s0030, Cagra.0666s0012, Cagra.0686s0026, Cagra.0686s0075, Cagra.0686s0079, Cagra.0691s0003, Cagra.0712s0005, Cagra.0712s0017, Cagra.0716s0003, Cagra.0716s0019, Cagra.0751s0012, Cagra.0751s0023, Cagra.0753s0013, Cagra.0753s0036, Cagra.0799s0059, Cagra.0799s0060, Cagra.0799s0086, Cagra.0812s0002, Cagra.0812s0015,
Cagra.0812s0030, Cagra.0891s0018, Cagra.0906s0015, Cagra.0909s0030, Cagra.0914s0003, Cagra.0917s0055, Cagra.0917s0069, Cagra.0917s0070, Cagra.0926s0036, Cagra.0926s0082, Cagra.0964s0008, Cagra.0993s0057, Cagra.1013s0042, Cagra.10221s0002, Cagra.10427s0001, Cagra.10427s0013, Cagra.10427s0016, Cagra.1043s0017, Cagra.1062s0023, Cagra.1062s0047, Cagra.10840s0006, Cagra.11017s0002, Cagra.1194s0049, Cagra.1194s0067, Cagra.1194s0074,
Cagra.12117s0009, Cagra.1225s0096, Cagra.1268s0004, Cagra.1305s0012, Cagra.1305s0022, Cagra.1336s0009, Cagra.1361s0002, Cagra.1361s0021, Cagra.1365s0077, Cagra.13768s0014, Cagra.1383s0010, Cagra.1383s0030, Cagra.1383s0078, Cagra.1393s0007, Cagra.1398s0043, Cagra.14503s0007, Cagra.1504s0005, Cagra.1508s0056, Cagra.1508s0120, Cagra.15158s0002, Cagra.1535s0005, Cagra.1535s0019, Cagra.15822s0014, Cagra.1613s0012, Cagra.1618s0002,
Cagra.1618s0003, Cagra.1618s0014, Cagra.16217s0001, Cagra.1629s0013, Cagra.1642s0012, Cagra.1642s0029, Cagra.1642s0052, Cagra.16630s0008, Cagra.1670s0024, Cagra.1671s0166, Cagra.1671s0216, Cagra.1671s0217, Cagra.1671s0275, Cagra.1671s0297, Cagra.1671s0370, Cagra.1671s0371, Cagra.16771s0003, Cagra.1681s0010, Cagra.1681s0011, Cagra.1681s0012, Cagra.1681s0042, Cagra.1742s0009, Cagra.1742s0040, Cagra.1742s0051, Cagra.1757s0006,
Cagra.1757s0017, Cagra.1822s0005, Cagra.1884s0012, Cagra.19594s0003, Cagra.1960s0008, Cagra.1961s0052, Cagra.1986s0002, Cagra.1995s0006, Cagra.2098s0076, Cagra.21079s0002, Cagra.2145s0001, Cagra.2145s0002, Cagra.21883s0003, Cagra.21883s0005, Cagra.2197s0014, Cagra.21986s0008, Cagra.2236s0027, Cagra.2236s0040, Cagra.2238s0067, Cagra.2238s0068, Cagra.2240s0020, Cagra.2315s0006, Cagra.2346s0024, Cagra.2350s0090, Cagra.23565s0009,
Cagra.2369s0003, Cagra.23907s0015, Cagra.2418s0008, Cagra.2418s0019, Cagra.24395s0002, Cagra.2460s0050, Cagra.2471s0030, Cagra.2495s0029, Cagra.2515s0033, Cagra.2515s0048, Cagra.2515s0052, Cagra.2515s0053, Cagra.2524s0003, Cagra.2524s0004, Cagra.2584s0003, Cagra.2625s0005, Cagra.2692s0008, Cagra.2692s0024, Cagra.2776s0005, Cagra.2848s0013, Cagra.2897s0006, Cagra.2897s0008, Cagra.2925s0002, Cagra.2969s0008, Cagra.2969s0009,
Cagra.2991s0012, Cagra.3132s0024, Cagra.3132s0025, Cagra.3166s0010, Cagra.3217s0013, Cagra.3262s0010, Cagra.3356s0044, Cagra.3356s0059, Cagra.3373s0043, Cagra.3373s0060, Cagra.3375s0001, Cagra.3474s0005, Cagra.3517s0004, Cagra.3519s0032, Cagra.3519s0033, Cagra.3628s0006, Cagra.3807s0056, Cagra.3821s0002, Cagra.3822s0002, Cagra.3997s0001, Cagra.4003s0039, Cagra.4031s0036, Cagra.4111s0008, Cagra.4138s0003, Cagra.4170s0002,
Cagra.4195s0005, Cagra.4222s0015, Cagra.4237s0016, Cagra.4237s0017, Cagra.4237s0018, Cagra.4395s0171, Cagra.4396s0017, Cagra.4396s0044, Cagra.4396s0047, Cagra.4396s0068, Cagra.4399s0010, Cagra.4456s0003, Cagra.4902s0005, Cagra.5059s0009, Cagra.5070s0022, Cagra.5105s0005, Cagra.5323s0004, Cagra.5323s0005, Cagra.5414s0027, Cagra.5447s0007, Cagra.5557s0005, Cagra.5641s0006, Cagra.5641s0047, Cagra.5647s0004, Cagra.6133s0032,
Cagra.6160s0015, Cagra.6197s0020, Cagra.6942s0015, Cagra.6943s0002, Cagra.6943s0013, Cagra.7354s0008, Cagra.7526s0022, Cagra.7526s0023, Cagra.7623s0004, Cagra.8005s0006, Cagra.8209s0005, Cagra.8452s0001, Cagra.8452s0002, Cagra.8632s0018, Cagra.9568s0007, Cagra.9729s0001, Cagra.9785s0006, Cagra.9801s0011

Regulon: Cagra.0239s0048 targets
